Menaquinone biosynthesis in Chryseobacterium oncorhynchi

Class: Quinol/quinone metabolism. Proteins placed by automatic annotation (unreviewed entries).

Sub-pathway: menaquinol from 1,4-dihydroxy-2-naphthoate
Step 1 of 2: 1,4-dihydroxy-2-naphthoate polyprenyltransferase (EC 2.5.1.74). Genes: menA (C1638_001210, A0A316X0F4)
  an all-trans-polyprenyl diphosphate + 1,4-dihydroxy-2-naphthoate + H(+) = a 2-demethylmenaquinol + CO2 + diphosphate [RHEA:26478]
Step 2 of 2: demethylmenaquinone methyltransferase (EC 2.1.1.163). Genes: menG (C1638_008215, A0A316WYG2)
  a 2-demethylmenaquinol + S-adenosyl-L-methionine = a menaquinol + S-adenosyl-L-homocysteine + H(+) [RHEA:42640]

Not placed at a step:
Member: 2-succinyl-5-enolpyruvyl-6-hydroxy-3-cyclohexene-1-carboxylic-acid synthase (EC 2.2.1.9). Genes: menD (C1638_017870, A0A316WLF1)
  isochorismate + 2-oxoglutarate + H(+) = 5-enolpyruvoyl-6-hydroxy-2-succinyl-cyclohex-3-ene-1-carboxylate + CO2 [RHEA:25593]
Member: 1,4-dihydroxy-2-naphthoyl-CoA synthase (EC 4.1.3.36). Genes: menB (C1638_001215, A0A316X064)
  2-succinylbenzoyl-CoA + H(+) = 1,4-dihydroxy-2-naphthoyl-CoA + H2O [RHEA:26562]
